MapMan bin: Protein modification > phosphorylation > CK protein kinase superfamily > protein kinase (CKL)
Species: Durio zibethinus
Database: MapMan bin assignment (PLAZA 5.0)
Identifier: 18.4.4.1
Parent bin: Protein modification > phosphorylation > CK protein kinase superfamily

Genes assigned to this bin (19):
- Duzib052G0426
- Duzib106G1360
- Duzib128G0221
- Duzib133G0196
- Duzib138G1656
- Duzib150G0571
- Duzib150G1404
- Duzib151G0021
- Duzib160G0595
- Duzib168G0081
- Duzib168G1569
- Duzib177G0268
- Duzib187G0576
- Duzib187G1362
- Duzib187G1848
- Duzib192G0092
- Duzib211G0620
- Duzib212G0617
- Duzib235G1288
